Organism: Stieleria maiorica. Proteins placed by automatic annotation (unreviewed entries).

Sub-pathway: succinyl-CoA from propanoyl-CoA
Step 1 of 3: propionyl-CoA carboxylase (EC 6.4.1.3). Genes: accA1 (Mal15_48290, A0A5B9ML85)
  propanoyl-CoA + hydrogencarbonate + ATP = (S)-methylmalonyl-CoA + ADP + phosphate + H(+) [RHEA:23720]

Pathway: propanoyl-CoA degradation (metabolic intermediate metabolism) in Stieleria maiorica.
